# Enzyme classification > EC_1 oxidoreductases > EC_1.18 oxidoreductase acting on iron-sulfur protein as donor

Organism: Brassica rapa
Source: MapMan bin assignment (PLAZA 5.0)

Genes assigned to this bin (5):
- BraA02t09374Z
- BraA07t29334Z
- BraA07t29490Z
- BraA09t38119Z
- BraA09t39119Z

Identifier: 50.1.17
Parent bin: Enzyme classification > EC_1 oxidoreductases
